Organism: Buteo japonicus. Proteins placed by automatic annotation (unreviewed entries).

Sub-pathway: phosphatidylcholine from phosphocholine
Step 1 of 2: choline-phosphate cytidylyltransferase (EC 2.7.7.15). Genes: ENSBJAG00000001484.1 (A0A8B9YZI8), ENSBJAG00000004674.1 (A0A8C0ASR0)
  phosphocholine + CTP + H(+) = CDP-choline + diphosphate [RHEA:18997]

Not placed at a step:
Member: phosphatidylethanolamine N-methyltransferase (EC 2.1.1.17); phosphatidyl-N-methylethanolamine N-methyltransferase (EC 2.1.1.71). Genes: PEMT (A0A8C0BFG5)
  a 1,2-diacyl-sn-glycero-3-phosphoethanolamine + S-adenosyl-L-methionine = a 1,2-diacyl-sn-glycero-3-phospho-N-methylethanolamine + S-adenosyl-L-homocysteine + H(+) [RHEA:11164]
  a 1,2-diacyl-sn-glycero-3-phospho-N-methylethanolamine + S-adenosyl-L-methionine = a 1,2-diacyl-sn-glycero-3-phospho-N,N-dimethylethanolamine + S-adenosyl-L-homocysteine + H(+) [RHEA:32735]
  a 1,2-diacyl-sn-glycero-3-phospho-N,N-dimethylethanolamine + S-adenosyl-L-methionine = a 1,2-diacyl-sn-glycero-3-phosphocholine + S-adenosyl-L-homocysteine + H(+) [RHEA:32739]
  1,2-di-(9Z,12Z,15Z-octadecatrienoyl)-sn-glycero-3-phosphoethanolamine + S-adenosyl-L-methionine = 1,2-di-(9Z,12Z,15Z-octadecatrienoyl)-sn-glycero-3-phospho-N-methylethanolamine + S-adenosyl-L-homocysteine + H(+) [RHEA:70751]
  1,2-di-(9Z-octadecenoyl)-sn-glycero-3-phospho-N,N-dimethylethanolamine + S-adenosyl-L-methionine = 1,2-di-(9Z-octadecenoyl)-sn-glycero-3-phosphocholine + S-adenosyl-L-homocysteine + H(+) [RHEA:70623]
  1-hexadecanoyl-2-(4Z,7Z,10Z,13Z,16Z,19Z-docosahexaenoyl)-sn-glycero-3-phospho-N,N-dimethylethanolamine + S-adenosyl-L-methionine = 1-hexadecanoyl-2-(4Z,7Z,10Z,13Z,16Z,19Z-docosahexaenoyl)-sn-glycero-3-phosphocholine + S-adenosyl-L-homocysteine + H(+) [RHEA:70771]
  1,2-di-(9Z,12Z,15Z-octadecatrienoyl)-sn-glycero-3-phospho-N,N-dimethylethanolamine + S-adenosyl-L-methionine = 1,2-di-(9Z,12Z,15Z-octadecatrienoyl)-sn-glycero-3-phosphocholine + S-adenosyl-L-homocysteine + H(+) [RHEA:70759]
  1,2-di-(9Z,12Z-octadecadienoyl)-sn-glycero-3-phospho-N,N-dimethylethanolamine + S-adenosyl-L-methionine = 1,2-di-(9Z,12Z-octadecadienoyl)-sn-glycero-3-phosphocholine + S-adenosyl-L-homocysteine + H(+) [RHEA:70747]
  1,2-di-(9Z,12Z,15Z-octadecatrienoyl)-sn-glycero-3-phospho-N-methylethanolamine + S-adenosyl-L-methionine = 1,2-di-(9Z,12Z,15Z-octadecatrienoyl)-sn-glycero-3-phospho-N,N-dimethylethanolamine + S-adenosyl-L-homocysteine + H(+) [RHEA:70755]
  1-hexadecanoyl-2-(4Z,7Z,10Z,13Z,16Z,19Z-docosahexaenoyl)-sn-glycero-3-phospho-N-methylethanolamine + S-adenosyl-L-methionine = 1-hexadecanoyl-2-(4Z,7Z,10Z,13Z,16Z,19Z-docosahexaenoyl)-sn-glycero-3-phospho-N,N-dimethylethanolamine + S-adenosyl-L-homocysteine + H(+) [RHEA:70767]
  1,2-di-(9Z-octadecenoyl)-sn-glycero-3-phosphoethanolamine + S-adenosyl-L-methionine = 1,2-di-(9Z-octadecenoyl)-sn-glycero-3-phospho-N-methylethanolamine + S-adenosyl-L-homocysteine + H(+) [RHEA:70619]
  1,2-di-(9Z,12Z-octadecadienoyl)-sn-glycero-3-phosphoethanolamine + S-adenosyl-L-methionine = 1,2-di-(9Z,12Z-octadecadienoyl)-sn-glycero-3-phospho-N-methylethanolamine + S-adenosyl-L-homocysteine + H(+) [RHEA:70739]
  1,2-di-(9Z-octadecenoyl)-sn-glycero-3-phospho-N-methylethanolamine + S-adenosyl-L-methionine = 1,2-di-(9Z-octadecenoyl)-sn-glycero-3-phospho-N,N-dimethylethanolamine + S-adenosyl-L-homocysteine + H(+) [RHEA:46112]
  1-hexadecanoyl-2-(4Z,7Z,10Z,13Z,16Z,19Z-docosahexaenoyl)-sn-glycero-3-phosphoethanolamine + S-adenosyl-L-methionine = 1-hexadecanoyl-2-(4Z,7Z,10Z,13Z,16Z,19Z-docosahexaenoyl)-sn-glycero-3-phospho-N-methylethanolamine + S-adenosyl-L-homocysteine + H(+) [RHEA:70763]
  1,2-di-(9Z,12Z-octadecadienoyl)-sn-glycero-3-phospho-N-methylethanolamine + S-adenosyl-L-methionine = 1,2-di-(9Z,12Z-octadecadienoyl)-sn-glycero-3-phospho-N,N-dimethylethanolamine + S-adenosyl-L-homocysteine + H(+) [RHEA:70743]
Member: phosphatidylethanolamine N-methyltransferase (EC 2.1.1.17); phosphatidyl-N-methylethanolamine N-methyltransferase (EC 2.1.1.71). Genes: PEMT (A0A8C0BEY9)
  a 1,2-diacyl-sn-glycero-3-phosphoethanolamine + S-adenosyl-L-methionine = a 1,2-diacyl-sn-glycero-3-phospho-N-methylethanolamine + S-adenosyl-L-homocysteine + H(+) [RHEA:11164]
  a 1,2-diacyl-sn-glycero-3-phospho-N-methylethanolamine + S-adenosyl-L-methionine = a 1,2-diacyl-sn-glycero-3-phospho-N,N-dimethylethanolamine + S-adenosyl-L-homocysteine + H(+) [RHEA:32735]
  a 1,2-diacyl-sn-glycero-3-phospho-N,N-dimethylethanolamine + S-adenosyl-L-methionine = a 1,2-diacyl-sn-glycero-3-phosphocholine + S-adenosyl-L-homocysteine + H(+) [RHEA:32739]
  1,2-di-(9Z,12Z,15Z-octadecatrienoyl)-sn-glycero-3-phosphoethanolamine + S-adenosyl-L-methionine = 1,2-di-(9Z,12Z,15Z-octadecatrienoyl)-sn-glycero-3-phospho-N-methylethanolamine + S-adenosyl-L-homocysteine + H(+) [RHEA:70751]
  1-hexadecanoyl-2-(4Z,7Z,10Z,13Z,16Z,19Z-docosahexaenoyl)-sn-glycero-3-phospho-N,N-dimethylethanolamine + S-adenosyl-L-methionine = 1-hexadecanoyl-2-(4Z,7Z,10Z,13Z,16Z,19Z-docosahexaenoyl)-sn-glycero-3-phosphocholine + S-adenosyl-L-homocysteine + H(+) [RHEA:70771]
  1,2-di-(9Z-octadecenoyl)-sn-glycero-3-phospho-N,N-dimethylethanolamine + S-adenosyl-L-methionine = 1,2-di-(9Z-octadecenoyl)-sn-glycero-3-phosphocholine + S-adenosyl-L-homocysteine + H(+) [RHEA:70623]
  1,2-di-(9Z-octadecenoyl)-sn-glycero-3-phospho-N-methylethanolamine + S-adenosyl-L-methionine = 1,2-di-(9Z-octadecenoyl)-sn-glycero-3-phospho-N,N-dimethylethanolamine + S-adenosyl-L-homocysteine + H(+) [RHEA:46112]
  1,2-di-(9Z,12Z-octadecadienoyl)-sn-glycero-3-phospho-N-methylethanolamine + S-adenosyl-L-methionine = 1,2-di-(9Z,12Z-octadecadienoyl)-sn-glycero-3-phospho-N,N-dimethylethanolamine + S-adenosyl-L-homocysteine + H(+) [RHEA:70743]
  1,2-di-(9Z,12Z,15Z-octadecatrienoyl)-sn-glycero-3-phospho-N,N-dimethylethanolamine + S-adenosyl-L-methionine = 1,2-di-(9Z,12Z,15Z-octadecatrienoyl)-sn-glycero-3-phosphocholine + S-adenosyl-L-homocysteine + H(+) [RHEA:70759]
  1,2-di-(9Z,12Z-octadecadienoyl)-sn-glycero-3-phospho-N,N-dimethylethanolamine + S-adenosyl-L-methionine = 1,2-di-(9Z,12Z-octadecadienoyl)-sn-glycero-3-phosphocholine + S-adenosyl-L-homocysteine + H(+) [RHEA:70747]
  1,2-di-(9Z,12Z,15Z-octadecatrienoyl)-sn-glycero-3-phospho-N-methylethanolamine + S-adenosyl-L-methionine = 1,2-di-(9Z,12Z,15Z-octadecatrienoyl)-sn-glycero-3-phospho-N,N-dimethylethanolamine + S-adenosyl-L-homocysteine + H(+) [RHEA:70755]
  1,2-di-(9Z,12Z-octadecadienoyl)-sn-glycero-3-phosphoethanolamine + S-adenosyl-L-methionine = 1,2-di-(9Z,12Z-octadecadienoyl)-sn-glycero-3-phospho-N-methylethanolamine + S-adenosyl-L-homocysteine + H(+) [RHEA:70739]
  1-hexadecanoyl-2-(4Z,7Z,10Z,13Z,16Z,19Z-docosahexaenoyl)-sn-glycero-3-phospho-N-methylethanolamine + S-adenosyl-L-methionine = 1-hexadecanoyl-2-(4Z,7Z,10Z,13Z,16Z,19Z-docosahexaenoyl)-sn-glycero-3-phospho-N,N-dimethylethanolamine + S-adenosyl-L-homocysteine + H(+) [RHEA:70767]
  1,2-di-(9Z-octadecenoyl)-sn-glycero-3-phosphoethanolamine + S-adenosyl-L-methionine = 1,2-di-(9Z-octadecenoyl)-sn-glycero-3-phospho-N-methylethanolamine + S-adenosyl-L-homocysteine + H(+) [RHEA:70619]
  1-hexadecanoyl-2-(4Z,7Z,10Z,13Z,16Z,19Z-docosahexaenoyl)-sn-glycero-3-phosphoethanolamine + S-adenosyl-L-methionine = 1-hexadecanoyl-2-(4Z,7Z,10Z,13Z,16Z,19Z-docosahexaenoyl)-sn-glycero-3-phospho-N-methylethanolamine + S-adenosyl-L-homocysteine + H(+) [RHEA:70763]

Pathway: phosphatidylcholine biosynthesis (phospholipid metabolism) in Buteo japonicus.
